Selenocompound metabolism - Nicrophorus vespilloides (burying beetle)
KEGG pathway nvl00450
Organism: Nicrophorus vespilloides (burying beetle) (Eukaryotes > Animals > Insects > Coleoptera)
Derived from the reference map by orthology, which does not show that the pathway is active here.
Class: Metabolism > Metabolism of other amino acids

[Reactions]
- Hydrogen selenide => Selenophosphoric acid. ATP + Hydrogen selenide + H2O <=> AMP + Selenophosphoric acid + Orthophosphate (R03595, EC 2.7.9.3). Catalysed by selenide, water dikinase: Sps1 (108566115), 108568726.
- O-Phosphoseryl-tRNA(Sec) + Selenophosphoric acid => L-Selenocysteinyl-tRNA(Sec). O-Phosphoseryl-tRNA(Sec) + Selenophosphoric acid + H2O <=> L-Selenocysteinyl-tRNA(Sec) + 2 Orthophosphate (R08224, EC 2.9.1.2). Catalysed by O-phospho-L-seryl-tRNASec:L-selenocysteinyl-tRNA synthase: 108565896.
- Selenate => Adenylyl selenate. ATP + Selenate <=> Diphosphate + Adenylyl selenate (R04929, EC 2.7.7.4). Catalysed by 3'-phosphoadenosine 5'-phosphosulfate synthase: 108565339, 108569427.
- Se-Methyl-L-selenocysteine => Methaneselenol. Se-Methyl-L-selenocysteine + H2O <=> Pyruvate + Ammonia + Methaneselenol (R09366, EC 4.4.1.1, 4.4.1.13). Catalysed by kynurenine---oxoglutarate transaminase / cysteine-S-conjugate beta-lyase / glutamine---phenylpyruvate transaminase: 108565563; cystathionine gamma-lyase: 108563921, 108563924.
- Se-Methyl-L-selenocysteine => Methylselenopyruvate. Se-Methyl-L-selenocysteine + 4-Methylthio-2-oxobutanoic acid <=> Methylselenopyruvate + L-Methionine (R09373, EC 2.6.1.-). Catalysed by kynurenine---oxoglutarate transaminase / cysteine-S-conjugate beta-lyase / glutamine---phenylpyruvate transaminase: 108565563.
- L-Selenocystathionine => Selenohomocysteine. L-Selenocystathionine + H2O <=> Selenohomocysteine + Ammonia + Pyruvate (R04941, EC 4.4.1.13). Catalysed by kynurenine---oxoglutarate transaminase / cysteine-S-conjugate beta-lyase / glutamine---phenylpyruvate transaminase: 108565563.
- L-Selenomethionine => Methaneselenol. L-Selenomethionine + H2O <=> Methaneselenol + Ammonia + 2-Oxobutanoate (R04770, EC 4.4.1.1). Catalysed by cystathionine gamma-lyase: 108563921, 108563924.
- L-Selenomethionine => Selenomethionyl-tRNA(Met). ATP + L-Selenomethionine + tRNA(Met) <=> AMP + Diphosphate + Selenomethionyl-tRNA(Met) (R04773, EC 6.1.1.10). Catalysed by methionyl-tRNA synthetase: MetRS (108556988), MetRS-m (108562111).
- Selenite => Hydrogen selenide. Hydrogen selenide + 3 NADP+ + 3 H2O <=> Selenite + 3 NADPH + 5 H+ (R03596, EC 1.8.1.9). Catalysed by thioredoxin reductase (NADPH): Trxr1 (108564252).
- Methylselenic acid => Methaneselenol. 2 NADPH + 2 H+ + Methylselenic acid <=> 2 NADP+ + 2 H2O + Methaneselenol (R09372, EC 1.8.1.9). Catalysed by thioredoxin reductase (NADPH): Trxr1.
